# Protein biosynthesis > ribosome biogenesis > large ribosomal subunit (LSU) > LSU proteome > component RPL38

Organism: Quercus lobata
Source: MapMan bin assignment (PLAZA 5.0)

Genes assigned to this bin (3):
- LOC115962719 (60S ribosomal protein L38)
- QL09p019105
- QL11p031711

Identifier: 17.1.2.1.41
Parent bin: Protein biosynthesis > ribosome biogenesis > large ribosomal subunit (LSU) > LSU proteome
